Protein homeostasis > proteolysis > metallopeptidase activities > FtsH endopeptidase activities > FtsH plastidial protease complexes > component FtsH1/2/5/6/8
Tarenaya hassleriana, MapMan bin assignment (PLAZA 5.0)

Identifier: 19.4.5.8.2.1
Parent bin: Protein homeostasis > proteolysis > metallopeptidase activities > FtsH endopeptidase activities > FtsH plastidial protease complexes

Genes assigned to this bin (3):
- THA.LOC104802425
- THA.LOC104804990
- THA.LOC104826230
